Organism: Anabaenopsis elenkinii CCIBt3563. Proteins placed by automatic annotation (unreviewed entries).

Member: dTDP-4-dehydrorhamnose 3,5-epimerase (EC 5.1.3.13). Genes: rfbC (IM676_18970, A0A7S6RD15)
  dTDP-4-dehydro-6-deoxy-alpha-D-glucose = dTDP-4-dehydro-beta-L-rhamnose [RHEA:16969]

Pathway: dTDP-L-rhamnose biosynthesis (carbohydrate biosynthesis) in Anabaenopsis elenkinii CCIBt3563.
